Organism: Caproiciproducens galactitolivorans. Proteins placed by automatic annotation (unreviewed entries).

Member: glucuronate isomerase (EC 5.3.1.12). Genes: uxaC (CAGA_10550, A0A4Z0YJD0)
  aldehydo-D-galacturonate = keto-D-tagaturonate [RHEA:27702]
  D-glucuronate = D-fructuronate [RHEA:13049]

Pathway: pentose and glucuronate interconversion (carbohydrate metabolism) in Caproiciproducens galactitolivorans.
